Organism: Bucorvus abyssinicus. Proteins placed by automatic annotation (unreviewed entries).

Sub-pathway: myo-inositol from D-glucose 6-phosphate
Step 1 of 2: inositol-3-phosphate synthase (EC 5.5.1.4). Genes: Isyna1b (BUCABY_R15139, A0A7K4YNE6)
  D-glucose 6-phosphate = 1D-myo-inositol 3-phosphate [RHEA:10716]
Step 2 of 2: inositol-phosphate phosphatase (EC 3.1.3.25). Genes: Impa2 (BUCABY_R00505, A0A7K4YUL2)
  a myo-inositol phosphate + H2O = myo-inositol + phosphate [RHEA:24056]

Not placed at a step:
Other members. Genes: Impa1 (BUCABY_R01225, A0A7K4YRX9)

Pathway: myo-inositol biosynthesis (polyol metabolism) in Bucorvus abyssinicus.
